S-adenosyl-L-methionine biosynthesis in Pantoea rodasii

Class: Amino-acid biosynthesis. Proteins placed by automatic annotation (unreviewed entries).

Sub-pathway: S-adenosyl-L-methionine from L-methionine
Step 1 of 1: methionine adenosyltransferase (EC 2.5.1.6). Genes: metK (PRCB_20900, A0A2M9W841)
  L-methionine + ATP + H2O = S-adenosyl-L-methionine + phosphate + diphosphate [RHEA:21080]
